MapMan bin: Cytoskeleton organisation > nuclear dynamics
Species: Carica papaya
Database: MapMan bin assignment (PLAZA 5.0)
Identifier: 20.4
Parent bin: Cytoskeleton organisation
Child terms with annotated genes: Cytoskeleton organisation > nuclear dynamics > nuclear envelope to cytoskeleton bridging (2); Cytoskeleton organisation > nuclear dynamics > nuclear movement (6); Cytoskeleton organisation > nuclear dynamics > nuclear shape determination (7)

Cytoskeleton organisation > nuclear dynamics > nuclear envelope to cytoskeleton bridging (2):
- Cpa.g.sc51.102
- Cpa.g.sc51.107

Cytoskeleton organisation > nuclear dynamics > nuclear movement (6):
- Cpa.g.c34209.1
- Cpa.g.sc12.64
- Cpa.g.sc1414.2
- Cpa.g.sc1414.3
- Cpa.g.sc33.135
- Cpa.g.sc570.3

Cytoskeleton organisation > nuclear dynamics > nuclear shape determination (7):
Cpa.g.sc1.235, Cpa.g.sc142.13, Cpa.g.sc179.33, Cpa.g.sc23.5, Cpa.g.sc48.220, Cpa.g.sc6.58, Cpa.g.sc79.9
